EMBL GEMs Labilibacter marinus Y11: Membrane bioenergetics
Organism: Labilibacter marinus Y11
3 reactions and 2 genes.
The model file names no subsystems; reactions are grouped by the subsystem or pathway that their identifiers have in BiGG, VMH, KEGG or MetaCyc, so a group may be only a fragment of its pathway.

- FMN + H+ + Nicotinamide adenine dinucleotide phosphate - reduced → Nicotinamide adenine dinucleotide phosphate + Flavin mononucleotide reduced in the cytosol. FMN reductase  NADPH dependent, encoded by WP_066629460.1.
- 4 H+ [cytosol] + 0.5 O2 [cytosol] + Menaquinol 7 [cytosol] → H2O [cytosol] + 4 H+ [extracellular space] + Menaquinone 7 [cytosol]. Menauinol oxidase  72 protons, no gene assigned.
- H+ + Nicotinamide adenine dinucleotide - reduced + Menaquinone 7 → Nicotinamide adenine dinucleotide + Menaquinol 7 in the cytosol. NADH dehydrogenase  Menaquinone 7  no proton, encoded by WP_066632935.1.

Genes: WP_066629460.1, WP_066632935.1